Pathway: Polyketide sugar unit biosynthesis - Neoasaia chiangmaiensis
KEGG pathway nch00523
Organism: Neoasaia chiangmaiensis (Prokaryotes > Bacteria > Alphaproteobacteria > Neoasaia)
The steps and any description are KEGG's general ones. This genome's genes are matched to them by orthology.
Class: Metabolism > Metabolism of terpenoids and polyketides

[dTDP-L-Rha biosynthesis, Glc-1P => dTDP-L-Rha (module M00793, complete in this genome)]
1) D-Glucose 1-phosphate => dTDP-glucose. dTTP + D-Glucose 1-phosphate <=> Diphosphate + dTDP-glucose (R02328, EC 2.7.7.24). Catalysed by glucose-1-phosphate thymidylyltransferase: A0U93_08560.
2) dTDP-glucose => dTDP-4-oxo-6-deoxy-D-glucose. dTDP-glucose <=> dTDP-4-oxo-6-deoxy-D-glucose + H2O (R06513, EC 4.2.1.46). Catalysed by dTDP-glucose 4,6-dehydratase: A0U93_08565.
3) dTDP-4-oxo-6-deoxy-D-glucose <=> dTDP-4-dehydro-beta-L-rhamnose (R06514, EC 5.1.3.13). Catalysed by dTDP-4-dehydrorhamnose 3,5-epimerase: A0U93_08555.
4) dTDP-4-dehydro-beta-L-rhamnose => dTDP-L-rhamnose. dTDP-L-rhamnose + NADP+ <=> dTDP-4-dehydro-beta-L-rhamnose + NADPH + H+ (R02777, EC 1.1.1.133). Catalysed by dTDP-4-dehydrorhamnose reductase: A0U93_08550.

[Modules complete in this genome]
  dTDP-L-Rha biosynthesis, Glc-1P => dTDP-L-Rha (M00793)
